# Photosynthesis > photophosphorylation > photosystem II > assembly > assembly factor (Psb29)

Organism: Prasinoderma coloniale
Source: MapMan bin assignment (PLAZA 5.0)

Genes assigned to this bin (1):
- PRCOL_00003577

Identifier: 1.1.1.3.10
Parent bin: Photosynthesis > photophosphorylation > photosystem II > assembly
